Gluconeogenesis in Halalkaliarchaeum desulfuricum AArc-Sl

Genome GCF_002952775.1 (Euryarchaeota); 3 of 6 orthologous groups present.

- PpsA, Phosphoenolpyruvate synthase/pyruvate phosphate dikinase (COG0574; EC 2.7.9.1;EC 2.7.9.2): AArcSl_RS02465 (WP_119814536.1, 785 aa)
- Fbp, Fructose-1,6-bisphosphatase (COG0158; EC 3.1.3.11): AArcSl_RS11735 (WP_119819364.1, 317 aa)
- SuhB, Archaeal fructose-1,6-bisphosphatase (COG0483; EC 3.1.3.11): AArcSl_RS13835 (WP_119822011.1, 285 aa)
Not found in this genome: PckA (COG1866), PckG (COG1274), FbpC (COG3855)
